# Quorum sensing - Mycobacterium leprae TN
KEGG pathway mle02024
Organism: Mycobacterium leprae TN (Prokaryotes > Bacteria > Actinomycetota > Mycobacterium)
Projected from a reference pathway through KEGG orthologs, so not all of it need apply to this organism.
Class: Cellular Processes > Cellular community - prokaryotes

Quorum sensing (QS) is a regulatory system that allows bacteria to share information about cell density and adjust gene expression accordingly. All QS bacteria produce and release chemical signal molecules called autoinducers (AIs) that increase in concentration as a function of cell density. The most commonly studied AIs belong to one of the following three categories: acylated homoserine lactones, also referred to as AI-1, used by Gram-negative bacteria; peptide signals, used by Gram-positive bacteria; and AI-2, used by both Gram-negative and Gram-positive bacteria. QS can be divided into at least 4 steps: production of AIs by the bacterial cell; release of AIs, either actively or passively, into the surrounding environment; recognition of AIs by specific receptors; and leading to changes in gene regulation once they exceed a threshold concentration. The processes controlled by QS include virulence, competence, conjugation, antibiotic production, motility, sporulation, and biofilm formation.

[Genes]
- trpE (ML1269): anthranilate synthase component I [K01657; EC 4.1.3.27]
- aroG (ML0896): 3-deoxy-D-arabino-heptulosonate 7-phosphate synthase (DAHP synthetase). [K01626; EC 2.5.1.54]
- ML0887: putative long-chain-fatty-acid-CoA ligase [K01897; EC 6.2.1.3]
- ML2302: putative Crp/Fnr-family transcriptional regulator [K10914]
- ribG (ML0555): putative bifunctional riboflavin-specific deaminase/reductase [K11752; EC 3.5.4.26, 1.1.1.193]
- ML0489: putative lipoprotein [K02035]
- ML2710: putative conserved membrane protein [K03217]
- secE (ML1907): SecE preprotein translocase [K03073]
- ML0577: putative protein-export membrane protein [K03075]
- secY (ML1833): SecY subunit of preprotein translocase [K03076]
- ML0486: putative secreted protein [K03210]
- secA2 (ML2082): SecA, preprotein translocase subunit [K03070; EC 7.4.2.8]
- secA (ML0779): putative preprotein translocase subunit [K03070; EC 7.4.2.8]
- ML1628: possible SRP family of GTP-binding protein [K03110]
- ffh (ML1622): signal recognition particle protein [K03106; EC 3.6.5.4]

[Compounds on the reference map, across all species]
Oxygen; Orthophosphate; Sulfate; Succinate semialdehyde; 4-Aminobutanoate; L-Noradrenaline; L-Adrenaline; L-Fucose; N-Butyryl-L-homoserine lactone; N-(3-Oxooctanoyl)homoserine lactone; N-Heptanoylhomoserine lactone; N-(3-Hydroxy-7-cis-tetradecenoyl)homoserine lactone; 2-Heptyl-3-hydroxy-quinolone; AI-2; 3',5'-Cyclic diGMP; CAI-1; N-Acyl-L-homoserine lactone; cis-11-Methyl-2-dodecenoic acid; 2-Heptyl-4(1H)-quinolone; N-(4-Coumaroyl)-L-homoserine lactone; (4S)-4-Hydroxy-5-phosphooxypentane-2,3-dione; N-(3-Hydroxybutanoyl)-L-homoserine lactone; N-Hexanoyl-L-homoserine lactone; N-(3-Oxohexanoyl)-L-homoserine lactone; N-Octanoyl-L-homoserine lactone; N-3-Hydroxyoctanoyl-L-homoserine lactone; N-3-Oxo-dodecanoyl-L-homoserine lactone; cis-2-Dodecenoic acid; AIP-1; CSP; CSP; Blp; SHP2; SHP3; cCF10; iCF10; cAD1; iAD1; ComX pheromone; PhrA pentapeptide; PhrC pentapeptide; PhrE pentapeptide; PhrF pentapeptide; PhrG pentapeptide; PhrH pentapeptide; PhrK pentapeptide; NprX peptide; PapR peptide; AIP-2; AIP-3; AIP-4; AgrD peptide; AgrD1 peptide; GBAP; R-THMF
